Pyrroloquinoline quinone biosynthesis in Streptomyces aurantiacus

Class: Cofactor biosynthesis. Proteins placed by automatic annotation (unreviewed entries).

Member: pyrroloquinoline-quinone synthase (EC 1.3.3.11). Genes: pqqC (GCM10017557_13120, A0A7G1NT34)
  6-(2-amino-2-carboxyethyl)-7,8-dioxo-1,2,3,4,7,8-hexahydroquinoline-2,4-dicarboxylate + 3 O2 = pyrroloquinoline quinone + 2 H2O2 + 2 H2O + H(+) [RHEA:10692]
Member: PqqA peptide cyclase (EC 1.21.98.4). Genes: pqqE (GCM10017557_13140, A0A7G1P012)
  [PQQ precursor protein] + S-adenosyl-L-methionine = E-Y cross-linked-[PQQ precursor protein] + 5'-deoxyadenosine + L-methionine + H(+) [RHEA:56836]
Other members. Genes: pqqB (GCM10017557_13110, A0A7G1NV45), GCM10017557_13130 (A0A7G1NXT6)
